EMBL GEMs Legionella spiritensis Mt St Helens 9: Riboflavin metabolism
Organism: Legionella spiritensis Mt St Helens 9
3 reactions and 4 genes.
The model file names no subsystems; reactions are grouped by the subsystem or pathway that their identifiers have in BiGG, VMH, KEGG or MetaCyc, so a group may be only a fragment of its pathway.

reaction | equation | compartment | EC | gene rule | PMID
ACP1_FMN: ACP1 FMN | FMN + H2O => Phosphate + Riboflavin | cytosol | 3.1.3.2 | WP_058482137.1 | -
GTPCII: GTP cyclohydrolase II | GTP + 3 H2O => Formate + 2 H+ + Diphosphate + 2 5 Diamino 6 hydroxy 4 5 phosphoribosylamino pyrimidine | cytosol | - | WP_058482934.1 or WP_058483271.1 | -
DHPPDA: Diaminohydroxyphosphoribosylaminopyrimidine deaminase | H+ + H2O + 2 5 Diamino 6 hydroxy 4 5 phosphoribosylamino pyrimidine => 5-Amino-6-(5'-phosphoribosylamino)uracil + Ammonium | cytosol | - | WP_058482936.1 | -